# Arginine biosynthesis - Acetilactobacillus jinshanensis
KEGG pathway lji00220
Organism: Acetilactobacillus jinshanensis (Prokaryotes > Bacteria > Bacilli > Acetilactobacillus)
The steps and any description are KEGG's general ones. This genome's genes are matched to them by orthology.
Class: Metabolism > Amino acid metabolism

## Ornithine-ammonia cycle (module M00978, partly present)
1. Ammonia => L-Glutamine. ATP + L-Glutamate + Ammonia <=> ADP + Orthophosphate + L-Glutamine (R00253, EC 6.3.1.2). Catalysed by glutamine synthetase: glnA (ELX58_03895), glnA (ELX58_05765).
2. L-Glutamine => Carbamoyl phosphate. 2 ATP + L-Glutamine + HCO3- + H2O <=> 2 ADP + Orthophosphate + L-Glutamate + Carbamoyl phosphate (R00575, EC 6.3.5.5). Catalysed by carbamoyl-phosphate synthase large subunit: ELX58_05205; carbamoyl-phosphate synthase small subunit: ELX58_05210.
3. Carbamoyl phosphate => L-Citrulline. Carbamoyl phosphate + L-Ornithine <=> Orthophosphate + L-Citrulline (R01398, EC 2.1.3.3). Catalysed by ornithine carbamoyltransferase: argF (ELX58_03555).
4. L-Citrulline => N-(L-Arginino)succinate. Reaction R01954. No gene is listed for this step.
5. N-(L-Arginino)succinate => L-Arginine. Reaction R01086. No gene is listed for this step.
6. L-Arginine => CO2 + Ammonia. Reaction R13308. No gene is listed for this step.

## Further reactions
  Ammonia <=> Carbamoyl phosphate. ATP + Ammonia + HCO3- <=> ADP + Carbamoyl phosphate + H2O (R00150, EC 2.7.2.2). Catalysed by carbamate kinase: arcC (ELX58_02745).
  L-Arginine <=> L-Citrulline. L-Arginine + H2O <=> L-Citrulline + Ammonia (R00552, EC 3.5.3.6). Catalysed by arginine deiminase: ELX58_03550.
  L-Glutamine => Ammonia. L-Glutamine + H2O <=> L-Glutamate + Ammonia (R00256, EC 6.3.5.5). Catalysed by carbamoyl-phosphate synthase large subunit: ELX58_05205; carbamoyl-phosphate synthase small subunit: ELX58_05210.
